Protein biosynthesis > ribosome biogenesis > large ribosomal subunit (LSU) > LSU processome > pre-60S ribosomal subunit nuclear assembly > assembly factor (NOP16)
Salvia bowleyana, MapMan bin assignment (PLAZA 5.0)

Identifier: 17.1.2.2.1.6
Parent bin: Protein biosynthesis > ribosome biogenesis > large ribosomal subunit (LSU) > LSU processome > pre-60S ribosomal subunit nuclear assembly

Genes assigned to this bin (1):
- SalBow3G3208
